A KEGG organism pathway
Organism: Antarcticirhabdus aurantiaca (Prokaryotes > Bacteria > Alphaproteobacteria > Antarcticirhabdus)
Genes are placed on KEGG's reference pathway by orthology. The organism may not use every step.

[Reaction sequence 1]
1) Acetyl-CoA + Oxaloacetate <=> Citrate. Citrate + CoA <=> Acetyl-CoA + H2O + Oxaloacetate (R00351, EC 2.3.3.1). Catalysed by citrate synthase: gltA (OXU80_12045).
2) Citrate <=> cis-Aconitate. Citrate <=> cis-Aconitate + H2O (R01325, EC 4.2.1.3). Catalysed by aconitate hydratase: acnA (OXU80_02195), acnA (OXU80_12690).
3) cis-Aconitate <=> Isocitrate. Isocitrate <=> cis-Aconitate + H2O (R01900, EC 4.2.1.3). Catalysed by aconitate hydratase: acnA.
4) Isocitrate => Glyoxylate. Isocitrate <=> Succinate + Glyoxylate (R00479, EC 4.1.3.1). Catalysed by isocitrate/methylisocitrate lyase: aceA (OXU80_00900).
5) Acetyl-CoA + Glyoxylate <=> (S)-Malate. (S)-Malate + CoA <=> Acetyl-CoA + H2O + Glyoxylate (R00472, EC 2.3.3.9). Catalysed by malate synthase: OXU80_27785.
6) (S)-Malate <=> Oxaloacetate. (S)-Malate + NAD+ <=> Oxaloacetate + NADH + H+ (R00342, EC 1.1.1.37). Catalysed by malate dehydrogenase: mdh (OXU80_28410).

[Reaction sequence 2]
1) Propanoyl-CoA => (S)-Methylmalonyl-CoA. ATP + Propanoyl-CoA + HCO3- <=> ADP + Orthophosphate + (S)-Methylmalonyl-CoA (R01859, EC 6.4.1.3). Catalysed by propionyl-CoA carboxylase alpha subunit: OXU80_24380; propionyl-CoA carboxylase beta subunit: OXU80_24395.
2) (S)-Methylmalonyl-CoA => (R)-Methylmalonyl-CoA. (R)-Methylmalonyl-CoA <=> (S)-Methylmalonyl-CoA (R02765, EC 5.1.99.1). Catalysed by methylmalonyl-CoA/ethylmalonyl-CoA epimerase: mce (OXU80_24390).
3) (R)-Methylmalonyl-CoA <=> Succinyl-CoA (R00833, EC 5.4.99.2). Catalysed by methylmalonyl-CoA mutase: scpA (OXU80_24385).

[Further reactions]
  Acetyl-CoA => Acetoacetyl-CoA. 2 Acetyl-CoA <=> CoA + Acetoacetyl-CoA (R00238, EC 2.3.1.9). Catalysed by acetyl-CoA C-acetyltransferase: OXU80_17915, OXU80_18275, OXU80_06210, OXU80_06750.
  Acetoacetyl-CoA => (R)-3-Hydroxybutanoyl-CoA. (R)-3-Hydroxybutanoyl-CoA + NADP+ <=> Acetoacetyl-CoA + NADPH + H+ (R01977, EC 1.1.1.36). Catalysed by acetoacetyl-CoA reductase: phbB (OXU80_17920).
  (2S)-Ethylmalonyl-CoA <=> (2R)-Ethylmalonyl-CoA (R09979, EC 5.1.99.1). Catalysed by methylmalonyl-CoA/ethylmalonyl-CoA epimerase: mce.
  2-Phosphoglycolate => Glycolate. 2-Phosphoglycolate + H2O <=> Glycolate + Orthophosphate (R01334, EC 3.1.3.18). Catalysed by phosphoglycolate phosphatase: OXU80_03675, gph (OXU80_09015), OXU80_09400, OXU80_10775, OXU80_11830.
  Glycolate + Oxygen <=> Glyoxylate + Hydrogen peroxide (R00475, EC 1.1.3.15). Catalysed by glycolate dehydrogenase FAD-linked subunit: OXU80_22655; glycolate dehydrogenase FAD-binding subunit: glcE (OXU80_22645); glycolate dehydrogenase iron-sulfur subunit: glcF (OXU80_22630).
  Hydrogen peroxide => Oxygen. 2 Hydrogen peroxide <=> Oxygen + 2 H2O (R00009, EC 1.11.1.6). Catalysed by catalase: katA (OXU80_19890), OXU80_05790.
  Glycine => L-Serine. 5,10-Methylenetetrahydrofolate + Glycine + H2O <=> Tetrahydrofolate + L-Serine (R00945, EC 2.1.2.1). Catalysed by glycine hydroxymethyltransferase: OXU80_16350, OXU80_12780.
  Hydroxypyruvate => D-Glycerate. D-Glycerate + NAD+ <=> Hydroxypyruvate + NADH + H+ (R01388, EC 1.1.1.26, 1.1.1.81). Catalysed by glyoxylate reductase: OXU80_06810; glyoxylate/hydroxypyruvate reductase: OXU80_07995.
  Hydroxypyruvate => D-Glycerate. D-Glycerate + NADP+ <=> Hydroxypyruvate + NADPH + H+ (R01392, EC 1.1.1.79, 1.1.1.81). Catalysed by glyoxylate/hydroxypyruvate reductase: OXU80_07995.
  Glycine => Ammonia. Glycine + Tetrahydrofolate + NAD+ <=> 5,10-Methylenetetrahydrofolate + Ammonia + CO2 + NADH + H+ (R01221, EC 1.4.1.27). Catalysed by dihydrolipoyl dehydrogenase: lpdA (OXU80_28045), lpdA (OXU80_00005), lpdA (OXU80_12140).
  Formate <=> CO2. Formate + NAD+ <=> H+ + CO2 + NADH (R00519, EC 1.17.1.9). Catalysed by formate dehydrogenase major subunit: fdhF (OXU80_08950), OXU80_11490; formate dehydrogenase iron-sulfur subunit: OXU80_08945, fdh3B (OXU80_11485); formate dehydrogenase subunit delta: OXU80_08960; formate dehydrogenase subunit gamma: OXU80_08940, OXU80_11480.
  Glycolate <=> Glyoxylate. Glycolate + NADP+ <=> Glyoxylate + NADPH + H+ (R00465, EC 1.1.1.79). Catalysed by glyoxylate/hydroxypyruvate reductase: OXU80_07995.
  Glycolate => Glyoxylate. Glycolate + Acceptor <=> Glyoxylate + Reduced acceptor (R00476, EC 1.1.99.14). Catalysed by glycolate dehydrogenase FAD-linked subunit: OXU80_22655; glycolate dehydrogenase FAD-binding subunit: glcE; glycolate dehydrogenase iron-sulfur subunit: glcF.
  Glycolate <=> Glyoxylate. Glycolate + NAD+ <=> Glyoxylate + NADH + H+ (R00717, EC 1.1.1.26). Catalysed by glyoxylate reductase: OXU80_06810.
  L-Glutamate => L-Glutamine. ATP + L-Glutamate + Ammonia <=> ADP + Orthophosphate + L-Glutamine (R00253, EC 6.3.1.2). Catalysed by glutamine synthetase: OXU80_25745, OXU80_00880, glnA (OXU80_12755), OXU80_12765.
  Hydroxypyruvate <=> 2-Hydroxy-3-oxopropanoate (R01394, EC 5.3.1.22). Catalysed by hydroxypyruvate isomerase: OXU80_26890.
  D-Glycerate => 2-Phospho-D-glycerate. D-Glycerate + ATP <=> 2-Phospho-D-glycerate + ADP (R08572, EC 2.7.1.165). Catalysed by glycerate 2-kinase: OXU80_00375.
  Acetate => Acetyl-CoA. ATP + Acetate + CoA <=> AMP + Diphosphate + Acetyl-CoA (R00235, EC 6.2.1.1). Catalysed by acetyl-CoA synthetase: OXU80_22715, acs (OXU80_28185).
  4-Hydroxy-2-oxoglutarate <=> Pyruvate + Glyoxylate (R00470, EC 4.1.3.42). Catalysed by 2-dehydro-3-deoxyphosphogluconate aldolase / (4S)-4-hydroxy-2-oxoglutarate aldolase: OXU80_18820.
  N-Formylderivatives => Formate. N-Formyl-L-glutamate + H2O <=> Formate + L-Glutamate (R00525, EC 3.5.1.68). Catalysed by N-formylglutamate deformylase: hutG (OXU80_22555).
  N-Formylderivatives => Formate. 10-Formyltetrahydrofolate + H2O <=> Formate + Tetrahydrofolate (R00944, EC 3.5.1.10). Catalysed by formyltetrahydrofolate deformylase: purU (OXU80_16045).
  meso-Tartaric acid <=> 2-Hydroxy-3-oxosuccinate. meso-Tartaric acid + NAD+ <=> 2-Hydroxy-3-oxosuccinate + NADH + H+ (R02545, EC 1.1.1.93). Catalysed by tartrate dehydrogenase/decarboxylase / D-malate dehydrogenase: OXU80_10650, OXU80_10765.
  (R,R)-Tartaric acid <=> 2-Hydroxy-3-oxosuccinate. (R,R)-Tartaric acid + NAD+ <=> 2-Hydroxy-3-oxosuccinate + NADH + H+ (R06180, EC 1.1.1.93). Catalysed by tartrate dehydrogenase/decarboxylase / D-malate dehydrogenase: OXU80_10650, OXU80_10765.

[Compounds on the reference map, across all species]
Oxygen; CO2; Ammonia; Pyruvate; Acetyl-CoA; L-Glutamate; 2-Oxoglutarate; Hydrogen peroxide; Acetate; Oxaloacetate; Glycine; Succinate; Glyoxylate; Formate; L-Glutamine; L-Serine; Succinyl-CoA; Propanoyl-CoA; Glycerone phosphate; Butanoyl-CoA; (S)-Malate; Citrate; Glycolate; Hydroxypyruvate; 3-Phospho-D-glycerate; Oxalate; D-Glycerate; Glycolaldehyde; Isocitrate; Oxalyl-CoA; Acetoacetyl-CoA; cis-Aconitate; meso-Tartaric acid; 2-Phospho-D-glycerate; (S)-Methylmalonyl-CoA; Formyl-CoA; Crotonoyl-CoA; Pentanoyl-CoA; (R,R)-Tartaric acid; Dihydroxyfumarate; 2-Phosphoglycolate; 4-Hydroxy-2-oxoglutarate; 2-Hydroxy-3-oxopropanoate; D-Ribulose 1,5-bisphosphate; (R)-Methylmalonyl-CoA; Ethylene glycol; Mesaconate; 3-Ethylmalate; 3-Oxalomalate; 3-Propylmalate; Formyl phosphate; 2-Hydroxy-3-oxoadipate; 2-Hydroxy-3-oxosuccinate; trans-2,3-Epoxysuccinate; (R)-3-Hydroxybutanoyl-CoA; L-threo-3-Methylaspartate; L-Malyl-CoA; L-erythro-3-Methylmalyl-CoA; 2-Methylfumaryl-CoA; N-Formylderivatives; (2S)-Ethylmalonyl-CoA; (2S)-Methylsuccinyl-CoA; (2R)-Ethylmalonyl-CoA; D-Ribulose 1-phosphate

Name of this pathway: Glyoxylate and dicarboxylate metabolism - Antarcticirhabdus aurantiaca
KEGG pathway jav00630
Class: Metabolism > Carbohydrate metabolism

[Modules complete in this genome]
  Glyoxylate cycle (M00012)
  Propanoyl-CoA metabolism, propanoyl-CoA => succinyl-CoA (M00741)

[Related pathways]
  Glycolysis / Gluconeogenesis; Citrate cycle (TCA cycle); Pentose phosphate pathway; Ascorbate and aldarate metabolism; Fatty acid degradation; Purine metabolism; Alanine, aspartate and glutamate metabolism; Glycine, serine and threonine metabolism; Pyruvate metabolism; Carbon fixation by Calvin cycle; Vitamin B6 metabolism; Nitrogen metabolism
